Path2Models BMID000000141994: Aflatoxin biosynthesis
Organism: Oceanimonas sp. (strain GK1)
1 reaction and 4 genes.
The model assigns no subsystems; reactions are grouped by the KEGG pathway of their KEGG reaction, so a group may be only a fragment of its pathway. Arrows are two-way because the pipeline did not curate directions.

reaction | equation | compartment | EC | gene rule | PMID
Acetyl-CoA:carbon-dioxide ligase (ADP-forming) | H(+) + malonyl-CoA(5-) + ADP + phosphate ⇌ acetyl-CoA(4-) + ATP + bicarbonate | intracellular | 6.4.1.2 | GU3_05690 or GU3_05695 or GU3_11840 or GU3_12910 | -

Genes: GU3_05690, GU3_05695, GU3_11840, GU3_12910